NADH dehydrogenase in Mucinivorans hirudinis

Genome GCA_000723505.1 (Bacteroidota); 5 of 15 orthologous groups present.

- NuoC, NADH:ubiquinone oxidoreductase 27 kD subunit (chain C) (COG0852; EC 7.1.1.2): BN938_1225 (CDN31319.1, 471 aa)
- NuoG, NADH dehydrogenase/NADH:ubiquinone oxidoreductase 75 kD subunit (chain G) (COG1034; EC 7.1.1.2): BN938_2170 (CDN32243.1, 433 aa)
- NuoI, Formate hydrogenlyase subunit 6/NADH:ubiquinone oxidoreductase 23 kD subunit (chain I) (COG1143; EC 7.1.1.2): BN938_1581 (CDN31668.1, 243 aa), BN938_2028 (CDN32101.1, 830 aa)
- NuoF, NADH:ubiquinone oxidoreductase, NADH-binding 51 kD subunit (chain F) (COG1894; EC 7.1.1.2): BN938_2028 (CDN32101.1, 830 aa), BN938_2258 (CDN32330.1, 622 aa)
- NuoE, NADH:ubiquinone oxidoreductase 24 kD subunit (chain E) (COG1905; EC 7.1.1.2): BN938_2028 (CDN32101.1, 830 aa), BN938_2212 (CDN32284.1, 158 aa)
Not found in this genome: NuoB (COG0377), NuoD (COG0649), NuoK (COG0713), NuoA (COG0838), NuoJ (COG0839), NuoH (COG1005), NuoN (COG1007), NuoM (COG1008), NuoL (COG1009), NDUFA12 (COG3761)
